A KEGG organism pathway
Organism: Vibrio japonicus (Prokaryotes > Bacteria > other Gammaproteobacteria > Vibrio)
The steps and any description are KEGG's general ones. This genome's genes are matched to them by orthology.

Reaction sequence 1:
(1) L-Glutamate => gamma-L-Glutamyl-L-cysteine. ATP + L-Glutamate + L-Cysteine <=> ADP + Orthophosphate + gamma-L-Glutamyl-L-cysteine (R00894, EC 6.3.2.2). Catalysed by glutamate---cysteine ligase: gshA (NP165_02065).
(2) gamma-L-Glutamyl-L-cysteine => Glutathione. ATP + gamma-L-Glutamyl-L-cysteine + Glycine <=> ADP + Orthophosphate + Glutathione (R00497, EC 6.3.2.3). Catalysed by glutathione synthase: gshB (NP165_11440), gshB (NP165_15895).

Further reactions:
* 5-Oxoproline => L-Glutamate. ATP + 5-Oxoproline + 2 H2O <=> ADP + Orthophosphate + L-Glutamate (R00251, EC 3.5.2.9). Catalysed by 5-oxoprolinase (ATP-hydrolysing) subunit A: NP165_13560; 5-oxoprolinase (ATP-hydrolysing) subunit C: NP165_13570.
* NADPH + Glutathione disulfide => NADP+ + Glutathione. 2 Glutathione + NADP+ <=> Glutathione disulfide + NADPH + H+ (R00115, EC 1.8.1.7). Catalysed by glutathione reductase (NADPH): gorA (NP165_00335).
* Glutathione => Cys-Gly + L-Glutamate. Glutathione + H2O <=> Cys-Gly + L-Glutamate (R00494, EC 3.4.19.13). Catalysed by gamma-glutamyltranspeptidase / glutathione hydrolase: ggt (NP165_00380).
* Cys-Gly => Glycine + L-Cysteine. Cys-Gly + H2O <=> L-Cysteine + Glycine (R00899, EC 3.4.11.1, 3.4.11.2, 3.4.11.23, 3.4.13.-). Catalysed by leucyl aminopeptidase: pepA (NP165_01940); aminopeptidase N: pepN (NP165_06670); dipeptidase D: NP165_03125; PepB aminopeptidase: pepB (NP165_10290).
* Glutathione + L-Amino acid => (5-L-Glutamyl)-L-amino acid + Cys-Gly. Glutathione + L-Amino acid <=> Cys-Gly + (5-L-Glutamyl)-L-amino acid (R01262, EC 2.3.2.2). Catalysed by gamma-glutamyltranspeptidase / glutathione hydrolase: ggt.
* RX + Glutathione => R-S-Glutathione. RX + Glutathione <=> Halide + R-S-Glutathione (R03522, EC 2.5.1.18). Catalysed by glutathione S-transferase: NP165_07495.
* R-S-Glutathione => R-S-Cysteinylglycine + L-Glutamate. R-S-Glutathione + H2O <=> R-S-Cysteinylglycine + L-Glutamate (R03916, EC 2.3.2.2). Catalysed by gamma-glutamyltranspeptidase / glutathione hydrolase: ggt.
* R-S-Cysteinylglycine => S-Substituted L-cysteine + Glycine. R-S-Cysteinylglycine + H2O <=> S-Substituted L-cysteine + Glycine (R04951, EC 3.4.11.1, 3.4.11.2, 3.4.11.23, 3.4.13.-). Catalysed by leucyl aminopeptidase: pepA; aminopeptidase N: pepN; dipeptidase D: NP165_03125; PepB aminopeptidase: pepB.
* Glutathione => Glutathione disulfide. 2 Glutathione + ROOH <=> Glutathione disulfide + H2O + ROH (R12578, EC 1.11.1.27). Catalysed by glutathione-dependent peroxiredoxin: NP165_01050; glutaredoxin/glutathione-dependent peroxiredoxin: NP165_08045.
* NADP+ => NADPH. Isocitrate + NADP+ <=> 2-Oxoglutarate + CO2 + NADPH + H+ (R00267, EC 1.1.1.42). Catalysed by isocitrate dehydrogenase: NP165_08320.
* NADP+ => NADPH. 6-Phospho-D-gluconate + NADP+ <=> D-Ribulose 5-phosphate + CO2 + NADPH + H+ (R01528, EC 1.1.1.44). Catalysed by 6-phosphogluconate dehydrogenase: gnd (NP165_15195), gndA (NP165_15610).
* NADP+ => NADPH. beta-D-Glucose 6-phosphate + NADP+ <=> D-Glucono-1,5-lactone 6-phosphate + NADPH + H+ (R02736, EC 1.1.1.363, 1.1.1.49). Catalysed by glucose-6-phosphate 1-dehydrogenase: zwf (NP165_15185).
* L-Ornithine => Putrescine. L-Ornithine <=> Putrescine + CO2 (R00670, EC 4.1.1.17). Catalysed by ornithine decarboxylase: NP165_15315.

The pathway described above: Glutathione metabolism - Vibrio japonicus
KEGG pathway vjp00480
Class: Metabolism > Metabolism of other amino acids

Modules complete in this genome:
* Glutathione biosynthesis, glutamate => glutathione (M00118)
